Phosphatidylglycerol biosynthesis in Pseudorhodobacter antarcticus

Class: Phospholipid metabolism. Proteins placed by automatic annotation (unreviewed entries).

Sub-pathway: phosphatidylglycerol from CDP-diacylglycerol
Step 2 of 2: phosphatidylglycerophosphatase (EC 3.1.3.27). Genes: SAMN05216227_102720 (A0A1H8JTR4)
  a 1,2-diacyl-sn-glycero-3-phospho-(1'-sn-glycero-3'-phosphate) + H2O = a 1,2-diacyl-sn-glycero-3-phospho-(1'-sn-glycerol) + phosphate [RHEA:33751]
